Organism: Physcomitrium patens
Source: MapMan bin assignment (MapMan 3, cosmoss V1.6)

Subgroup 1 (13):
Pp1s20_253V6.1, Pp1s380_17V6.1, Pp1s372_62V6.1, Pp1s8_86V6.1, Pp1s129_85V6.1, Pp1s8_249V6.1, Pp1s105_133V6.1, Pp1s8_209V6.1, Pp1s85_11V6.1, Pp1s144_148V6.1, Pp1s8_244V6.1, Pp1s350_28V6.1, Pp1s194_15V6.1

Subgroup 2 (33):
Pp1s114_95V6.1, Pp1s116_55V6.1, Pp1s12_215V6.1, Pp1s12_216V6.1, Pp1s130_213V6.1, Pp1s138_31V6.1, Pp1s141_125V6.1, Pp1s149_289V6.1, Pp1s14_298V6.1, Pp1s15_485V6.1, Pp1s15_485V6.2, Pp1s16_322V6.1, Pp1s16_322V6.2, Pp1s170_46V6.1, Pp1s200_112V6.1, Pp1s200_112V6.2, Pp1s201_109V6.1, Pp1s241_103V6.1, Pp1s276_75V6.1, Pp1s29_54V6.1, Pp1s29_54V6.2, Pp1s300_1V6.1, Pp1s307_63V6.1, Pp1s318_64V6.1, Pp1s378_9V6.1,
Pp1s378_9V6.2, Pp1s39_248V6.1, Pp1s419_39V6.1, Pp1s44_339V6.1, Pp1s52_245V6.1, Pp1s553_2V6.1, Pp1s56_219V6.1, Pp1s97_11V6.1

Subgroup 3 (52):
Pp1s2_216V6.1, Pp1s335_18V6.1, Pp1s156_108V6.1, Pp1s174_37V6.1, Pp1s71_358V6.1, Pp1s72_296V6.1, Pp1s40_55V6.1, Pp1s115_168V6.1, Pp1s181_3V6.1, Pp1s17_208V6.1, Pp1s100_36V6.1, Pp1s29_56V6.1, Pp1s174_97V6.1, Pp1s156_108V6.3, Pp1s342_16V6.1, Pp1s183_56V6.1, Pp1s18_287V6.1, Pp1s25_109V6.1, Pp1s91_109V6.1, Pp1s39_121V6.1, Pp1s40_190V6.1, Pp1s153_146V6.1, Pp1s29_140V6.1, Pp1s6_146V6.1, Pp1s288_23V6.1,
Pp1s67_237V6.1, Pp1s342_16V6.2, Pp1s67_235V6.1, Pp1s410_1V6.1, Pp1s115_168V6.2, Pp1s351_21V6.1, Pp1s20_130V6.1, Pp1s20_130V6.2, Pp1s153_153V6.2, Pp1s1_213V6.1, Pp1s526_2V6.1, Pp1s298_26V6.1, Pp1s318_72V6.2, Pp1s156_108V6.2, Pp1s97_279V6.1, Pp1s130_5V6.1, Pp1s318_72V6.1, Pp1s130_37V6.1, Pp1s159_11V6.1, Pp1s82_38V6.1, Pp1s183_47V6.1, Pp1s153_153V6.1, Pp1s59_242V6.1, Pp1s81_70V6.1, Pp1s156_108V6.4,
Pp1s59_239V6.1, Pp1s137_288V6.1

Subgroup 4 (16):
Pp1s20_176V6.2, Pp1s20_176V6.1, Pp1s220_79V6.1, Pp1s83_80V6.1, Pp1s42_156V6.2, Pp1s291_62V6.1, Pp1s163_52V6.1, Pp1s8_67V6.1, Pp1s267_30V6.1, Pp1s31_392V6.1, Pp1s258_52V6.1, Pp1s42_156V6.1, Pp1s267_30V6.2, Pp1s126_38V6.1, Pp1s220_83V6.1, Pp1s118_219V6.1

Subgroup 5 (15):
Pp1s163_100V6.1, Pp1s171_84V6.1, Pp1s196_10V6.1, Pp1s23_102V6.1, Pp1s252_87V6.1, Pp1s262_92V6.1, Pp1s27_248V6.1, Pp1s2_151V6.1, Pp1s300_55V6.1, Pp1s3_208V6.1, Pp1s526_5V6.1, Pp1s62_161V6.1, Pp1s81_51V6.1, Pp1s88_195V6.1, Pp1s98_222V6.1

MapMan bin: chaperones and co-chaperones > small HSPs > chaperones
Identifier: 29.6.2
Parent bin: protein > folding
Child terms with annotated genes: chaperones and co-chaperones > small HSPs > chaperones (13); chaperones and co-chaperones > HSP60s > cytosolic > chaperones (33); chaperones and co-chaperones > HSP70s > chaperones (52); chaperones and co-chaperones > HSP90s > chaperones (16); chaperones and co-chaperones > HSP100s > chaperones (15)
